EMBL GEMs Photobacterium gaetbulicola Gung47: Fatty acid activation
Organism: Photobacterium gaetbulicola Gung47
5 reactions and 4 genes.
The model file names no subsystems; reactions are grouped by the subsystem or pathway that their identifiers have in BiGG, VMH, KEGG or MetaCyc, so a group may be only a fragment of its pathway.

reaction | equation | compartment | EC | gene rule | PMID
FACOAL160: Fatty acid  CoA ligase  hexadecanoate | ATP + CoA + Hexadecanoate (n-C16:0) -> AMP + Palmitoyl-CoA (n-C16:0CoA) + Diphosphate | cytosol | 6.2.1.3 | WP_044621591.1 or WP_044623230.1 or WP_044624280.1 or WP_082060540.1 | -
FACOAL161: Fatty acid  CoA ligase  hexadecenoate | ATP + CoA + Hexadecenoate (n-C16:1) -> AMP + Hexadecenoyl-CoA (n-C16:1CoA) + Diphosphate | cytosol | - | WP_044621591.1 or WP_044623230.1 or WP_082060540.1 | -
FACOAL180: Fatty acid  CoA ligase  octadecanoate | ATP + CoA + Octadecanoate (n-C18:0) -> AMP + Diphosphate + Stearoyl-CoA (n-C18:0CoA) | cytosol | 6.2.1.3 | WP_044621591.1 | -
FACOAL181: Fatty acid  CoA ligase  octadecenoate | ATP + CoA + Octadecenoate (n-C18:1) -> AMP + Octadecenoyl-CoA (n-C18:1CoA) + Diphosphate | cytosol | - | WP_044621591.1 or WP_044623230.1 or WP_082060540.1 | -
FACOAL80: Fatty-acid--CoA ligase (octanoate) | ATP + CoA + Octanoate (n-C8:0) -> AMP + Octanoyl-CoA (n-C8:0CoA) + Diphosphate | cytosol | 6.2.1.3 | WP_044621591.1 | -

Genes: WP_044621591.1, WP_044623230.1, WP_044624280.1, WP_082060540.1